# Type II diabetes mellitus - Myotis daubentonii (Daubenton's bat)
KEGG pathway mdt04930
Organism: Myotis daubentonii (Daubenton's bat) (Eukaryotes > Animals > Mammals > Chiroptera)
Derived from the reference map by orthology, which does not show that the pathway is active here.
Class: Human Diseases > Endocrine and metabolic disease

[Interactions and regulation (reference wiring, genes placed by orthology)]
* ADIPOQ acts indirectly on SLC2A4.
* INS group (INS, 132241847 [INS], 132241978 [INS], 132241979 [INS], 132242351 [INS], 132242352 [INS]) activates INSR.
* INSR activates IRS1 and IRS1/IRS2/IRS4.
* INSR acts indirectly on MAPK1/MAPK3.
* IRS1/IRS2/IRS4 activates PIK3CB group (PIK3CB, PIK3CA, PIK3CD, PIK3R3, PIK3R1, PIK3R2).
* PIK3CB group acts indirectly on SLC2A4, MTOR and PRKCZ.
* PRKCZ inhibits IRS1/IRS2/IRS4 by phosphorylation.
* MTOR inhibits IRS1/IRS2/IRS4 by phosphorylation.
* IRS1 activates PIK3CB group.
* MAPK1/MAPK3 acts indirectly on IRS1/IRS2/IRS4.
* TNF acts indirectly on IKBKB, MAPK8/MAPK10/MAPK9 and MTOR.
* MAPK8/MAPK10/MAPK9 inhibits IRS1/IRS2/IRS4 by phosphorylation.
* MAPK8/MAPK10/MAPK9 is linked to Fatty acid (relation type not given).
* IKBKB inhibits IRS1/IRS2/IRS4 by phosphorylation.
* IKBKB is linked to Fatty acid (relation type not given).
* SOCS1 group (SOCS1, SOCS2, SOCS3, SOCS4, 132214264 [SOCS2]) inhibits IRS1/IRS2/IRS4 and INSR.
* PRKCE/PRKCD inhibits IRS1/IRS2/IRS4 by phosphorylation.
* PRKCE/PRKCD is linked to D-Glucose (relation type not given).
* PDX1 induces expression of INS group.
* ABCC8 is linked to ATP (relation type not given).
* ABCC8 acts indirectly on CACNA1A group (CACNA1A, CACNA1B, CACNA1C, CACNA1D, CACNA1E, CACNA1G).
* CACNA1A group is linked to INS group via Calcium cation.
* KCNJ11 is linked to ATP and Potassium cation (relation type not given).
* KCNJ11 acts indirectly on CACNA1A group.
* MAFA induces expression of INS group.
* SLC2A2 is linked to D-Glucose (relation type not given).
* HK2 group (HK2, HK1, HKDC1, HK3, GCK) is linked to D-Glucose (relation type not given).
* HK2 group acts indirectly on PKM/PKLR.
* PKM/PKLR is linked to Pyruvate (relation type not given).

[Genes]
* HK2 (132213166): hexokinase [K00844; EC 2.7.1.1]
* HK1 (132214882): hexokinase [K00844; EC 2.7.1.1]
* HKDC1 (132214883): hexokinase [K00844; EC 2.7.1.1]
* HK3 (132235583): hexokinase [K00844; EC 2.7.1.1]
* PKM (132212429): pyruvate kinase [K00873; EC 2.7.1.40]
* PIK3CB (132215517): phosphatidylinositol 4,5-bisphosphate 3-kinase catalytic subunit beta isoform isoform X1 [K00922; EC 2.7.1.153]
* PIK3CA (132230128): phosphatidylinositol 4,5-bisphosphate 3-kinase catalytic subunit alpha isoform isoform X1 [K00922; EC 2.7.1.153]
* PIK3CD (132231710): phosphatidylinositol 4,5-bisphosphate 3-kinase catalytic subunit delta isoform isoform X1 [K00922; EC 2.7.1.153]
* PIK3R3 (132231240): phosphatidylinositol 3-kinase regulatory subunit gamma isoform X1 [K02649]
* PIK3R1 (132233575): phosphatidylinositol 3-kinase regulatory subunit alpha isoform X1 [K02649]
* PIK3R2 (132234815): phosphatidylinositol 3-kinase regulatory subunit beta [K02649]
* TNF (132236583): tumor necrosis factor [K03156]
* CACNA1A (132234940): voltage-dependent P/Q-type calcium channel subunit alpha-1A isoform X1 [K04344]
* MAPK1 (132222289): mitogen-activated protein kinase 1 [K04371; EC 2.7.11.24]
* MAPK3 (132232782): mitogen-activated protein kinase 3 [K04371; EC 2.7.11.24]
* MAPK8 (132214715): mitogen-activated protein kinase 8 isoform X1 [K04440; EC 2.7.11.24]
* MAPK10 (132216708): mitogen-activated protein kinase 10 isoform X1 [K04440; EC 2.7.11.24]
* MAPK9 (132234601): mitogen-activated protein kinase 9 isoform X1 [K04440; EC 2.7.11.24]
* INS (132241616): insulin [K04526]
* 132241847: insulin [K04526]
* 132241978: insulin [K04526]
* 132241979: insulin [K04526]
* 132242351: insulin [K04526]
* 132242352: insulin [K04526]
* INSR (132234623): insulin receptor isoform X1 [K04527; EC 2.7.10.1]
* SOCS1 (132233085): suppressor of cytokine signaling 1 [K04694]
* 132214264: suppressor of cytokine signaling 2 [K04695]
* SOCS2 (132228022): suppressor of cytokine signaling 2 [K04695]
* SOCS3 (132219167): suppressor of cytokine signaling 3 [K04696]
* SOCS4 (132234237): suppressor of cytokine signaling 4 [K04697]
* CACNA1B (132212581): voltage-dependent N-type calcium channel subunit alpha-1B isoform X1 [K04849]
* CACNA1C (132228098): voltage-dependent L-type calcium channel subunit alpha-1C isoform X1 [K04850]
* CACNA1D (132215285): LOW QUALITY PROTEIN: voltage-dependent L-type calcium channel subunit alpha-1D [K04851]
* CACNA1E (132220261): voltage-dependent R-type calcium channel subunit alpha-1E [K04852]
* CACNA1G (132218821): voltage-dependent T-type calcium channel subunit alpha-1G isoform X1 [K04854]
* KCNJ11 (132241022): potassium inwardly-rectifying channel subfamily J member 11 [K05004]
* ABCC8 (132241023): ATP-binding cassette subfamily C (CFTR/MRP) member 8 [K05032]
* PRKCD (132215291): novel protein kinase C delta type [K06068; EC 2.7.11.13]
* IRS2 (132228536): insulin receptor substrate 2 [K07187]
* SLC2A4 (132218091): MFS transporter, SP family, solute carrier family 2 (facilitated glucose transporter), member 4 [K07191]
* MTOR (132231688): serine/threonine-protein kinase mTOR [K07203; EC 2.7.11.1]
* IKBKB (132228611): inhibitor of nuclear factor kappa-B kinase subunit beta isoform X1 [K07209; EC 2.7.11.10]
* ADIPOQ (132230211): adiponectin [K07296]
* SLC2A2 (132230104): MFS transporter, SP family, solute carrier family 2 (facilitated glucose transporter), member 2 [K07593]
* PDX1 (132226264): insulin promoter factor 1 [K07594]
* MAFA (132219816): transcription factor MAFA [K07595]
* PKLR (132220719): pyruvate kinase isozymes R/L [K12406; EC 2.7.1.40]
* GCK (132211242): glucokinase [K12407; EC 2.7.1.2]
* IRS1 (132238297): insulin receptor substrate 1 [K16172]
* IRS4 (132224716): insulin receptor substrate 4 [K17446]
* PRKCE (132213400): novel protein kinase C epsilon type [K18050; EC 2.7.11.13]
* PRKCZ (132231774): protein kinase C zeta type isoform X1 [K18952; EC 2.7.11.13]
